RNA processing > ribonuclease activities > endoribonuclease (RNase Z)
Amborella trichopoda, MapMan bin assignment (PLAZA 5.0)

Identifier: 16.6.1
Parent bin: RNA processing > ribonuclease activities

Genes assigned to this bin (4):
- ATR1120G201
- ATR0705G157
- ATR1101G088
- ATR1101G102
